Organism: Candidatus Ruthia endofausta. Proteins placed by automatic annotation (unreviewed entries).

Member: cysteine desulfurase (EC 2.8.1.7). Genes: iscS (HUE58_02715, A0A6N0HP37)
  (sulfur carrier)-H + L-cysteine = (sulfur carrier)-SH + L-alanine [RHEA:43892]

Pathway: iron-sulfur cluster biosynthesis (cofactor biosynthesis) in Candidatus Ruthia endofausta.
